Lysine biosynthesis in Noviherbaspirillum denitrificans TSA40
Subsystem of EMBL GEMs Noviherbaspirillum denitrificans TSA40, a genome-scale metabolic model of Noviherbaspirillum denitrificans TSA40. It holds 3 reactions and 2 genes.
The model file names no subsystems; reactions are grouped by the subsystem or pathway that their identifiers have in BiGG, VMH, KEGG or MetaCyc, so a group may be only a fragment of its pathway.

- Acetyl-CoA + H2O + 2,3,4,5-Tetrahydrodipicolinate => CoA + N-Acetyl-L-2-amino-6-oxopimelate in the cytosol. L-2,3,4,5-tetrahydrodipicolinate N2-acetyltransferase (EC 2.3.1.89), encoded by WP_088708169.1.
- L-Glutamate + N-Acetyl-L-2-amino-6-oxopimelate <=> 2-Oxoglutarate + N6-Acetyl-LL-2,6-diaminoheptanedioate in the cytosol. E N-acetyl-L,L-diaminopimelate aminotransferase (EC 2.6.1.-), encoded by WP_088707217.1.
- H2O + N6-Acetyl-LL-2,6-diaminoheptanedioate <=> LL-2,6-Diaminoheptanedioate + Acetate in the cytosol. N-acetyl-L,L-diaminopimelate deacetylase (EC 3.5.1.47), no gene assigned.

Genes: WP_088707217.1, WP_088708169.1